Protein processing in endoplasmic reticulum - Zhongshania aliphaticivorans
KEGG pathway zal04141
Organism: Zhongshania aliphaticivorans (Prokaryotes > Bacteria > other Gammaproteobacteria > Zhongshania)
Projected from a reference pathway through KEGG orthologs, so not all of it need apply to this organism.
Only part of this genome's gene assignments is listed here.
Class: Genetic Information Processing > Folding, sorting and degradation

The endoplasmic reticulum (ER) is a subcellular organelle where proteins are folded with the help of lumenal chaperones. Newly synthesized peptides enter the ER via the sec61 pore and are glycosylated. Correctly folded proteins are packaged into transport vesicles that shuttle them to the Golgi complex. Misfolded proteins are retained within the ER lumen in complex with molecular chaperones. Proteins that are terminally misfolded bind to BiP and are directed toward degradation through the proteasome in a process called ER-associated degradation (ERAD). Accumulation of misfolded proteins in the ER causes ER stress and activates a signaling pathway called the unfolded protein response (UPR). In certain severe situations, however, the protective mechanisms activated by the UPR are not sufficient to restore normal ER function and cells die by apoptosis.

Genes:
- AZF00_09790: molecular chaperone HtpG [K04079]
- AZF00_00490: hypothetical protein [K13993]
